Organism: Caenorhabditis elegans

Inferred computationally, by protein orthology, from the curated human pathway; names of forms and residue numbers follow that pathway's proteins.

Steps, following the curated links (steps without a link are placed after those that make their inputs):

(1) Thrombin-activated PARs binds G-protein Gq
gnrr-4 + Heterotrimeric G-protein Gq/11 (inactive) → Thrombin-activated PARs:Gq (inactive)
Location: plasma membrane
Where:
  Heterotrimeric G-protein Gq/11 (inactive) = complex of G-protein alpha (q/11):GDP, G-protein beta-gamma complex
  G-protein alpha (q/11):GDP = complex of G-protein alpha (q/11/14/15), GDP
  G-protein alpha (q/11/14/15) = any of GNA11 (egl-30), GNA14 (egl-30)
  G-protein beta-gamma complex = complex of G-protein gamma subunit, GNB
  G-protein gamma subunit = any of gpc-1, gpc-2
  GNB = any of gpb-1, gpb-2
  Thrombin-activated PARs:Gq (inactive) = complex of gnrr-4, Heterotrimeric G-protein Gq/11 (inactive)
References, PMID: 9296496, 8982657
Leads to: step 2

(2) Gq activation by PAR
GTP [cytosol] + Thrombin-activated PARs:Gq (inactive) [plasma membrane] → GDP [cytosol] + Thrombin-activated PAR:Gq (active) [plasma membrane]
Catalyst: gnrr-4 [plasma membrane], G protein-coupled receptor activity
Where:
  Thrombin-activated PAR:Gq (active) = complex of G protein-GTP, gnrr-4
  G protein-GTP = complex of G protein alpha:GTP complex, G-protein beta-gamma complex
  G protein alpha:GTP complex = complex of GTP, G-protein alpha (q/11/14/15)
References, PMID: 16102047
Leads to: step 3

(3) Thrombin-activated PARs:Gq (active) dissociate
Thrombin-activated PAR:Gq (active) → G protein alpha:GTP complex + gnrr-4 + G-protein beta-gamma complex
Location: plasma membrane
References, PMID: 8736705, 18577758
Leads on, in another pathway, to: PAK1:ARHGEF6 complex binds G-protein beta-gamma complex; G alpha (q) auto-inactivates by hydrolysing GTP to GDP; G alpha (q) inhibits PI3K alpha; G alpha (q) binds to Trio family RhoGEFs; GRK2 sequesters activated Gq

(4) G12/13 activation by PAR
Thrombin activated PAR:G12/13 (inactive) [plasma membrane] + GTP [cytosol] → GDP [cytosol] + Thrombin activated PAR:G12/13 (active) [plasma membrane]
Catalyst: gnrr-4 [plasma membrane], G protein-coupled receptor activity
Where:
  Thrombin activated PAR:G12/13 (inactive) = complex of G-protein G12/G13 (inactive), gnrr-4
  G-protein G12/G13 (inactive) = any of Heterotrimeric G-protein G12 (inactive), Heterotrimeric G-protein G13 (inactive)
  Heterotrimeric G-protein G12 (inactive) = complex of G-protein alpha (12):GDP, G-protein beta-gamma complex
  G-protein alpha (12):GDP = complex of GNA12 (gpa-12), GDP
  Heterotrimeric G-protein G13 (inactive) = complex of G-protein alpha (13):GDP, G-protein beta-gamma complex
  G-protein alpha (13):GDP = complex of GNA13 (gpa-12), GDP
  Thrombin activated PAR:G12/13 (active) = complex of G-protein G12/G13 (active), gnrr-4
  G-protein G12/G13 (active) = any of Heterotrimeric G-protein G12 (active), Heterotrimeric G-protein G13 (active)
  Heterotrimeric G-protein G12 (active) = complex of G-protein alpha (12):GTP, G-protein beta-gamma complex
  G-protein alpha (12):GTP = complex of GTP, GNA12 (gpa-12)
  Heterotrimeric G-protein G13 (active) = complex of G-protein alpha (13):GTP, G-protein beta-gamma complex
  G-protein alpha (13):GTP = complex of GTP, GNA13 (gpa-12)
References, PMID: 16102047, 19212140, 14528298, 8290554
Leads to: step 5

(5) Thrombin-activated PARs:G12/13 (active) dissociate
Thrombin activated PAR:G12/13 (active) → gnrr-4 + 2 G-protein beta-gamma complex + G-protein alpha (12/13):GTP
Location: plasma membrane
Where:
  G-protein alpha (12/13):GTP = any of G-protein alpha (12):GTP, G-protein alpha (13):GTP
References, PMID: 8736705, 18577758
Leads on, in another pathway, to: PAK1:ARHGEF6 complex binds G-protein beta-gamma complex; G alpha (12/13) auto-inactivates by hydrolysing GTP to GDP; LARG activation by G alpha 12/13; G alpha (13) activates Rho guanine nucleotide exchange factor 1 (p115-RhoGEF)

(6) F2R binds ARRB1
arr-1 [cytosol] + gnrr-4 [plasma membrane] → F2R:ARRB1 [plasma membrane]
Where:
  F2R:ARRB1 = complex of arr-1, gnrr-4
References, PMID: 17305471, 16580177
Leads to: step 7

(7) F2R:ARRB1 binds MAPKs, SRC-1
F2R:ARRB1 [plasma membrane] + MAPKs [cytosol] + SRC-2 (src-1) [cytosol] → F2R:ARRB1:MAPKs:SRC-1 [plasma membrane]
Where:
  MAPKs = any of MAPK1 (mpk-1), MAPK3 (mpk-1)
  F2R:ARRB1:MAPKs:SRC-1 = complex of F2R:ARRB1, MAPKs, SRC-2 (src-1)
References, PMID: 17305471, 16580177, 9924018
Leads to: step 8

(8) SRC-1 is activated (in F2R:ARRB1:MAPKs:SRC-1)
F2R:ARRB1:MAPKs:SRC-1 → F2R:ARRB1:MAPKs:SRC-1
Location: plasma membrane
References, PMID: 16580177, 9924018
Leads to: step 9

(9) Activated SRC-1 activates MAPKs (in F2R:ARRB1:MAPKs:active SRC-1)
F2R:ARRB1:MAPKs:SRC-1 → F2R:ARRB1:active MAPKs:active SRC-1
Location: plasma membrane
Catalyst: F2R:ARRB1:MAPKs:SRC-1, protein tyrosine kinase activity (active unit: SRC-2 (src-1)) (EC 2.7.10.2)
Where:
  F2R:ARRB1:active MAPKs:active SRC-1 = complex of F2R:ARRB1, p-T,Y MAPKs, SRC-2 (src-1)
  p-T,Y MAPKs = any of p-T202,Y204-MAPK3 (mpk-1), p-T185,Y187-MAPK1 (mpk-1)
  p-T202,Y204-MAPK3 (mpk-1): with O-phospho-L-threonine at 202, O4'-phospho-L-tyrosine at 204
  p-T185,Y187-MAPK1 (mpk-1): with O-phospho-L-threonine at 185, O4'-phospho-L-tyrosine at 187
References, PMID: 9228083, 16580177

(10) F2R binds ARRB2
arr-1 [cytosol] + gnrr-4 [plasma membrane] → F2R:ARRB2 [plasma membrane]
Where:
  F2R:ARRB2 = complex of arr-1, gnrr-4
References, PMID: 17305471, 16580177
Leads to: step 11

(11) F2R:ARRB2 binds MAPKs, SRC-1
MAPKs [cytosol] + F2R:ARRB2 [plasma membrane] + SRC-2 (src-1) [cytosol] → F2R:ARRB2:MAPKs:SRC-1 [plasma membrane]
Where:
  F2R:ARRB2:MAPKs:SRC-1 = complex of MAPKs, F2R:ARRB2, SRC-2 (src-1)
References, PMID: 17305471, 16580177
Leads to: step 12

(12) SRC-1 bound to ARRB2 is not activated
F2R:ARRB2:MAPKs:SRC-1 → F2R:ARRB2:MAPKs:SRC-1
Location: plasma membrane
References, PMID: 16580177

(13) pro-F2R binds vorapaxar
vorapaxar [extracellular region] + gnrr-4 [plasma membrane] → pro-F2R:vorapaxar [plasma membrane]
Where:
  vorapaxar = vorapaxar [Guide to Pharmacology:4047]
  pro-F2R:vorapaxar = complex of vorapaxar, gnrr-4
References, PMID: 20670195, 19715408, 32639031

Genes (10): arr-1, egl-30, gnrr-4, gpa-12, gpb-1, gpb-2, gpc-1, gpc-2, mpk-1, src-1

These steps make up the pathway: Thrombin signalling through proteinase activated receptors (PARs)
Reactome R-CEL-456926

Parent pathway: Platelet activation, signaling and aggregation

References, PMID: 16102047, 11001069, 8982657